Prader-Willi and Angelman syndrome
Mus musculus pathway, WikiPathways WP3998
This pathway was inferred from Homo sapiens pathway WP3998.gpml (WP3998_r140063) with a 81.0% conversion rate.
Classified as: Prader-Willi syndrome; disease pathway; Angelman syndrome

Prader-Willi syndrome (PWS) and Angelman syndrome (AS) are diseases that are both caused by a deletion in the same region of chromosome 15, namely  15q11-q13 (exact position chr15:22805313-28390339 (GRCh37) taken from Kirov et al. 2014 and literature cited there). Due to methylation patterns however, different genes are responsible for the two syndromes. This pathway depicts the currently known downstream molecular interactions of several of the genes involved in PWS and/or AS. For this chromosomal region, also duplications are known. 

The colours of the pathway sections correspond to the colours of the genes on top. Dashed lines indicate a gap between a component and the downstream pathway. A rectangle is drawn to improve the clarity of the pathway; darker colours indicate that this particular part is derived from research in other animals than humans.

A detailed description of the pathway has been published by Ehrhart et al.. The published version is WP3998-94544.

Proteins on this pathway have targeted assays available via the CPTAC Assay Portal.

How the pathway is wired (the order is not curated; it follows the arrows of the diagram):
1. chr15:22805313 -> telomere
2. Snrpn drives transcription or translation of Snrpn
3. Snrpn drives transcription or translation of Snurf
4. Snrpn => Spliceosomal A complex
5. Spliceosomal A complex stimulates [mRNA processing Major splicing pathway]
6. Mkrn3 -| NKB (dashed line)
7. Mkrn3 -| Gnrh1 (dashed line)
8. NKB binds Tacr3
9. Tacr3 stimulates Gm28040 (Kiss1)
10. Gm28040 (Kiss1) stimulates Gnrh1
11. Gnrh1 stimulates LHB:Cga complex
12. Gnrh1 stimulates Fshb:Cga complex
13. Magel2 -> Magel2
14. Magel2 -| [Proteasome degradation pathway]
15. Magel2 stimulates Leptin mediated depolarisation of POMC neurons (dashed line)
16. Magel2 -> Bbs4
17. Magel2 binds Fez2:Fez1 complex
18. Magel2 stimulates Development of hypothalamic anorexigenic circuits (dashed line)
19. [Proteasome degradation pathway] cleaves Fez2:Fez1 complex
20. Bbs4 is linked to Bbs4
21. GOLGA8S -> unknown function
22. GOLGA6L2 -> unknown function
23. NPAP1 binds Nupl2 (Nup42):Nup155:Tpr:Nup214:Nup62:Nup153:Ranbp2:Nup98:Sec13:Nup107:Rae1:Nup160:Gle1:Nup188:Nup54:Nup93:Nup43:Nup37:Nup35:Nup210:Nup133:Ahctf1:Nup205:Seh1l:Pom121:Nup88:Ndc1:Gm49336 (Nup58):Nup85:Aaas:1700123L14Rik (Nup50l):nuclear pore complex complex (PMID 22694955)
24. Tubgcp5 binds Tubgcp2:Tubgcp3:Tubgcp4:TUBGCP5:Tubgcp6:Gamma-tubulin ring complex complex (PMID 29499229)
25. Cyfip1 stimulates (Fmr1, Eif4e) (PMID 11438699)
26. Nipa2 binds Metabolite
27. Nipa1 binds Metabolite
28. SNORD116@ -> Nhlh2 + Pcsk1 (dashed line)
29. Nhlh2 stimulates Pcsk1
30. Pcsk1 is linked to Pcsk1
31. Ndn -> Ndn
32. Ndn binds Msx1 (found for GT1-7 cells; PMID 18930956)
33. Ndn -| [Proteasome degradation pathway]
34. Ndn -> Bbs4
35. Ndn binds Fez2:Fez1 complex
36. Ndn stimulates Neurite outgrowth (found for PC12 cells after NGF stimulation; PMID 15649943)
37. Msx1 stimulates Gnrh1 (found for GT1-7 cells; PMID 18930956)
38. SNORD115@ -| Alternate splicing (PMID 27931246)
39. SNORD115@ binds Va RNA (found for POMC neurons; PMID 27931246)
40. Alternate splicing modifies (Exon I RNA, II RNA, III RNA, IV RNA, Va RNA, Vb RNA, VI RNA)
41. Gabrg3 drives transcription or translation of GABA(A) receptor subunit gamma (Gabrg2:Gabrg1:Gabrg3 complex) (stimulated by Gabrb3)
42. GABA(A) receptor subunit gamma (Gabrg2:Gabrg1:Gabrg3 complex) binds [GABA(A) receptor]
43. [GABA(A) receptor] -| Hypersensitive behaviour; Cleft palate; Epilepsy (dashed line; found for GABRB3(tm1Geh) mouse strain; PMID 9108119)
44. Ube3a binds E2f1:Ube3a complex
45. E2f1:Ube3a complex -| Cdc6
46. Cdc6 -| Transcription of INK4/ARF locus
47. Transcription of INK4/ARF locus drives transcription or translation of p16-INK4a
48. Transcription of INK4/ARF locus drives transcription or translation of ARF
49. p16-INK4a is linked to p16-INK4a
50. ARF -| Mdm2
51. Mdm2 -| Trp53
52. Trp53 stimulates [G2/M arrest]
53. Trp53 stimulates [Apoptosis]
54. Herc2 stimulates Oca2 (PMID 22065085)
55. Herc2 stimulates ([DNA repair pathways], Ube2n, Rnf8) (PMID 20023648)
56. Oca2 drives transcription or translation of Oca2 (stimulated by Gabrb3)
57. Gabra5 drives transcription or translation of Gabra5 (stimulated by Gabrb3)
58. Gabra5 binds [GABA(A) receptor]
59. Gabrb3 stimulates Stem cell differentiation (dashed line; found for mouse ESCs/NCSCs; PMID 28009282)
60. Gabrb3 drives transcription or translation of Gabrb3
61. Stem cell differentiation modifies Melanocytes (dashed line)
62. Gabrb3 binds [GABA(A) receptor]
63. Htr2c drives transcription or translation of Htr2c RNA (stimulated by SNORD115@)
64. Htr2c RNA drives transcription or translation of Htr2c
65. Dlx5 stimulates Gnrh1 (PMID 18930956)
66. Spliceosomal E complex => Spliceosomal A complex
67. Adenosine-to-inosine RNA-editing modifies (Exon I RNA, II RNA, III RNA, IV RNA, Va RNA, Vb RNA, VI RNA)
68. E2f1 stimulates Cdc6
69. Ins1 => Ins1
70. Ins1 => Ins1 (catalysed by Pcsk1:Ca²⁺ complex)
71. L-tyrosine => L-dopaquinone (catalysed by Tyr; stimulated by Oca2, Slc45a2)
72. L-dopaquinone stimulates [Melanin biosynthesis]
73. Bdnf => Bdnf (catalysed by Pcsk1:Ca²⁺ complex)
74. Oxt => Oxt (catalysed by Pcsk1:Ca²⁺ complex)
75. Pomc => Pomc (catalysed by Pcsk1:Ca²⁺ complex)
76. Fez1 -> Molecular motor kinesin (PMID 15649943)
77. Fez1 -> Neurite/axonal outgrowth (evidence found in Ndn(tm2Stw) mice embryos (C57BL/6J line); PMID 15649943)
78. Fez1 is linked to Fez1 (found for PC12 cells after NGF stimulation; PMID 15649943)
79. Molecular motor kinesin -> Axonal transport
80. Fez1 stimulates Neurite outgrowth
81. Gabrd binds [GABA(A) receptor]
82. Pcm1:Bbs4 complex -> Dynein microtubule based molecular motor
83. Dynein microtubule based molecular motor -> Formation of centrosomal microtubule organising centre
84. GABA(A) receptor subunit rho (Gabrr1:Gabrr2:Gabrr3 complex) binds [GABA(A) receptor]
85. Ngf stimulates Neurite outgrowth
86. Prkcz stimulates Fez1 (found for PC12 cells after NGF stimulation; PMID 15649943)
87. Ghrl => Ghrl (catalysed by Pcsk1:Ca²⁺ complex)
88. Gnrh1 => Gnrh1 (catalysed by Pcsk1:Ca²⁺ complex)
89. Ghrh => Ghrh (catalysed by Pcsk1:Ca²⁺ complex)
90. Cdkn2b:p16-INK4a:Cdkn2c complex -| Ccnd1:Ccnd2:Cdk4 complex
91. Cdkn2b:p16-INK4a:Cdkn2c complex -| Ccnd1:Ccnd2:Cdk6 complex
92. Ccnd1:Ccnd2:Cdk4 complex -| Rb1
93. Rb1 -| E2f1
94. E2f1 stimulates [G1/S progression]
95. Ccnd1:Ccnd2:Cdk6 complex -| Rb1
96. Mdm4 -| Trp53

Also drawn, without a connecting line: PWRN4; PWRN2; PWRN3; SNORD109B; MIR4508; IPW; Snord64; SNORD108; PWAR6 RNA; SNORD109A; PWRN1; Atp10a; II RNA; IV RNA; III RNA; Vb RNA; Ins1

Members (99): Tubgcp2, Tubgcp3, Tubgcp4, Tubgcp5, Tubgcp6, Nup42, Nup155, Tpr, Nup214, Nup62, Nup153, Ranbp2, Nup98, Sec13, Nup107, Rae1, Nup160, Gle1, Nup188, Nup54, Nup93, Nup43, Nup37, Nup35, Nup210, Nup133, Ahctf1, Nup205, Seh1l, Pom121, Nup88, Ndc1, Nup58, Nup85, Aaas, Nup50l, Htr2c, Fmr1, Eif4e, Ube2n, Rnf8, Slc45a2, Gabrd, Herc2, Ccnd1, Lhb, Mdm4, Fshb, Ccnd2, Gabrb3, Rb1, Cdkn2b, Cdc6, Tacr3, Kiss1, Oca2, Cga, Tyr, Trp53, Mdm2, Cdk4, Gabra5, Magel2, Cyfip1, Ghrh, Pcsk1, Nhlh2, Ins1, Pomc, Oxt, Gabrg3, Ghrl, Nipa2, Gnrh1, Nipa1, Atp10a, Snurf, Snrpn, Ndn, Ube3a, Bdnf, Mkrn3, Snord64, E2f1, Cdkn2c, Cdk6, Msx1, Dlx5, Fez2, Pcm1, Fez1, Bbs4, Ngf, Prkcz, Gabrr1, Gabrr2, Gabrr3, Gabrg2, Gabrg1

Compounds: Metabolite, L-dopaquinone, L-tyrosine, Ca²⁺

Linked pathways: GABA(A) receptor; DNA repair pathways; Signaling pathway in Glioblastoma; G2/M arrest; Melanin biosynthesis; G1/S progression; Apoptosis; Peptide hormone biosynthesis; mRNA processing Major splicing pathway; Synthesis, secretion and deacylation of ghrelin; Insulin processing; Proteasome degradation pathway
Diagram labels: PWS region; Non-imprinted; Non-imprinted identical with 15q11.2 CNV region; AS region; chr15:28390339; mim-conversion: Conversion of one component into another (e.g. prohormone - hormone); Full-length 5HT2C receptors; HTR2C pre-mRNA; SNORD115; mim-cleavage: The indicated component or pathway causes the following component or complex to break; RB signalling; Gene product; Metabolites; Pathway; RNA; RNA gene; Gene or gene product; Small molecule, chemical or metabolite; Refers to an existing pathway that is involved; Luteinizing hormone; Follicle stimulating hormone
Literature for components:
- NKB: PMID 25957321, 21914775
- SNORD116@: PMID 27941249
- Magel2: PMID 15649943, 23341784, 27288456, 25002992
- Gabrb3: PMID 28009282, 9108119
- Ins1: PMID 8019699, 27941249
- SNORD115@: PMID 27931246
- Ndn: PMID 15649943, 9971736, 18930956
- Ube3a: PMID 28074012
- Mkrn3: PMID 25957321
- Oca2: PMID 28009282
References:
- Mercer RE et al. (2013) Magel2 is required for leptin-mediated depolarization of POMC neurons in the hypothalamic arcuate nucleus in mice. PLoS Genet. PMID 23341784
- Schenck A et al. (2001) A highly conserved protein family interacting with the fragile X mental retardation protein (FMRP) and displaying selective interactions with FMRP-related proteins FXR1P and FXR2P. Proc Natl Acad Sci U S A. PMID 11438699
- Delahanty RJ et al. (2016) Beyond Epilepsy and Autism: Disruption of GABRB3 Causes Ocular Hypopigmentation. Cell Rep. PMID 28009282
- Donnelly MP et al. (2012) A global view of the OCA2-HERC2 region and pigmentation. Hum Genet. PMID 22065085
- Abreu AP et al. (2015) A new pathway in the control of the initiation of puberty: the MKRN3 gene. J Mol Endocrinol. PMID 25957321
- Navarro VM et al. (2011) Regulation of NKB pathways and their roles in the control of Kiss1 neurons in the arcuate nucleus of the male mouse. Endocrinology. PMID 21914775
- Neumann LC et al. (2012) The imprinted NPAP1/C15orf2 gene in the Prader-Willi syndrome region encodes a nuclear pore complex associated protein. Hum Mol Genet. PMID 22694955
- Burns CM et al. (1997) Regulation of serotonin-2C receptor G-protein coupling by RNA editing. Nature. PMID 9153397
- Miller NL et al. (2009) Necdin, a Prader-Willi syndrome candidate gene, regulates gonadotropin-releasing hormone neurons during development. Hum Mol Genet. PMID 18930956
- mRNA splicing - major pathway Reactome; R-HSA-72163.2. DOI 10.3180/R-HSA-72163.3
- Ehrhart F et al. (2018) Prader-Willi Syndrome and Angelman Syndrome: Visualisation of the molecular pathways for two chromosomal disorders World J Biol Psychiatry. PMID 29425059
- Kuroda S et al. (1999) Mammalian homologue of the Caenorhabditis elegans UNC-76 protein involved in axonal outgrowth is a protein kinase C zeta-interacting protein. J Cell Biol. PMID 9971736
- Canton H et al. (1996) Identification, molecular cloning, and distribution of a short variant of the 5-hydroxytryptamine2C receptor produced by alternative splicing. Mol Pharmacol. PMID 8863824
- Gamell C et al. (2017) Reduced abundance of the E3 ubiquitin ligase E6AP contributes to decreased expression of the INK4/ARF locus in non-small cell lung cancer. Sci Signal. PMID 28074012
- Lee S et al. (2005) Essential role for the Prader-Willi syndrome protein necdin in axonal outgrowth. Hum Mol Genet. PMID 15649943
- Bekker-Jensen S et al. (2010) HERC2 coordinates ubiquitin-dependent assembly of DNA repair factors on damaged chromosomes. Nat Cell Biol. PMID 20023648
- Brange J et al. (1993) Insulin structure and stability. Pharm Biotechnol. PMID 8019699
- Colmers WF et al. (2013) Leptin signaling defects in a mouse model of Prader-Willi syndrome: An orphan genetic obesity syndrome no more? Rare Dis. PMID 25002992
- Burnett LC et al. (2017) Deficiency in prohormone convertase PC1 impairs prohormone processing in Prader-Willi Syndrome J Clin Invest. PMID 27941249
- (1999) Mammalian homologue of the Caenorhabditis elegans UNC-76 protein involved in axonal outgrowth is a protein kinase C zeta-interacting protein. J Cell Biol.
- Chumová J et al. (2018) γ-Tubulin has a conserved intrinsic property of self-polymerization into double stranded filaments and fibrillar networks. Biochim Biophys Acta Mol Cell Res. PMID 29499229
- Garfield AS et al. (2016) Increased alternate splicing of Htr2c in a mouse model for Prader-Willi syndrome leads disruption of 5HT2Creceptor mediated appetite. Mol Brain. PMID 27931246
- Homanics GE et al. (1997) Mice devoid of gamma-aminobutyrate type A receptor beta3 subunit have epilepsy, cleft palate, and hypersensitive behavior. Proc Natl Acad Sci U S A. PMID 9108119
- Maillard J et al. (2016) Loss of Magel2 impairs the development of hypothalamic Anorexigenic circuits. Hum Mol Genet. PMID 27288456
- Lee S et al. (2005) Essential role for the Prader-Willi syndrome protein necdin in axonal outgrowth Hum Mol Genet. PMID 15649943